# Benzoate degradation - Burkholderia mallei NCTC 10247
KEGG pathway bmaz00362
Organism: Burkholderia mallei NCTC 10247 (Prokaryotes > Bacteria > Betaproteobacteria > Burkholderia)
The steps and any description are KEGG's general ones. This genome's genes are matched to them by orthology.
Class: Metabolism > Xenobiotics biodegradation and metabolism

## Catechol ortho-cleavage, catechol => 3-oxoadipate (module M00568, complete in this genome)
1. Catechol => cis,cis-Muconate. Catechol + Oxygen <=> cis,cis-Muconate (R00817, EC 1.13.11.1). Catalysed by catechol 1,2-dioxygenase: catA (BM44_3480).
2. cis,cis-Muconate <=> (S)-5-Oxo-2,5-dihydrofuran-2-acetate (R06989, EC 5.5.1.1). Catalysed by muconate cycloisomerase: BM44_3479.
3. (S)-5-Oxo-2,5-dihydrofuran-2-acetate <=> 2-Oxo-2,3-dihydrofuran-5-acetate (R06990, EC 5.3.3.4). Catalysed by muconolactone D-isomerase: catC (BM44_3481).
4. 2-Oxo-2,3-dihydrofuran-5-acetate => 3-Oxoadipate. 2-Oxo-2,3-dihydrofuran-5-acetate + H2O <=> 3-Oxoadipate (R02991, EC 3.1.1.24). Catalysed by 3-oxoadipate enol-lactonase: pcaD (BM44_3608).

## Further reactions
Cyclohexane-1-carboxylate => trans-4-Hydroxycyclohexanecarboxylate. Cyclohexane-1-carboxylate + 2 Reduced ferredoxin + Oxygen + 2 H+ <=> trans-4-Hydroxycyclohexanecarboxylate + 2 Oxidized ferredoxin + H2O (R13327, EC 1.14.15.40). Catalysed by 3-phenylpropionate/trans-cinnamate dioxygenase ferredoxin reductase component: BM44_4160; ferredoxin, 2Fe-2S: fdx (BM44_1667).
2-Hydroxymuconate <=> gamma-Oxalocrotonate (R03966, EC 5.3.2.6). Catalysed by 4-oxalocrotonate tautomerase: BM44_3402.
3-Oxoadipate => 3-Oxoadipyl-CoA. Succinyl-CoA + 3-Oxoadipate <=> Succinate + 3-Oxoadipyl-CoA (R02990, EC 2.8.3.6). Catalysed by 3-oxoadipate CoA-transferase, alpha subunit: pcaI (BM44_3611); 3-oxoadipate CoA-transferase, beta subunit: pcaJ (BM44_3610).
3-Oxoadipyl-CoA => Succinyl-CoA + Acetyl-CoA. Succinyl-CoA + Acetyl-CoA <=> CoA + 3-Oxoadipyl-CoA (R00829, EC 2.3.1.16, 2.3.1.174). Catalysed by acetyl-CoA acyltransferase: BM44_1906, BM44_879; 3-oxoadipyl-CoA thiolase: pcaF (BM44_4083), pcaF (BM44_4956).
3,4-Dihydroxybenzoate => 3-Carboxy-cis,cis-muconate. 3,4-Dihydroxybenzoate + Oxygen <=> 3-Carboxy-cis,cis-muconate (R01631, EC 1.13.11.3). Catalysed by protocatechuate 3,4-dioxygenase, alpha subunit: pcaG (BM44_4440); protocatechuate 3,4-dioxygenase, beta subunit: pcaH (BM44_4439).
3-Carboxy-cis,cis-muconate => 2-Carboxy-2,5-dihydro-5-oxofuran-2-acetate. 2-Carboxy-2,5-dihydro-5-oxofuran-2-acetate <=> 3-Carboxy-cis,cis-muconate (R03307, EC 5.5.1.2). Catalysed by 3-carboxy-cis,cis-muconate cycloisomerase: pcaB (BM44_3609).
2-Carboxy-2,5-dihydro-5-oxofuran-2-acetate <=> 2-Oxo-2,3-dihydrofuran-5-acetate. 2-Carboxy-2,5-dihydro-5-oxofuran-2-acetate <=> 2-Oxo-2,3-dihydrofuran-5-acetate + CO2 (R03470, EC 4.1.1.44). Catalysed by 4-carboxymuconolactone decarboxylase: BM44_1966, pcaC (BM44_3607), BM44_3680, BM44_4194.
4-Hydroxybenzoate <=> 3,4-Dihydroxybenzoate. 4-Hydroxybenzoate + Oxygen + NADPH + H+ <=> 3,4-Dihydroxybenzoate + NADP+ + H2O (R01298, EC 1.14.13.2). Catalysed by p-hydroxybenzoate 3-monooxygenase: pobA (BM44_3612).
3-Hydroxypimeloyl-CoA => 3-Oxopimeloyl-CoA. 3-Hydroxypimeloyl-CoA + NAD+ <=> 3-Oxopimeloyl-CoA + NADH + H+ (R05305, EC 1.1.1.35). Catalysed by 3-hydroxyacyl-CoA dehydrogenase / enoyl-CoA hydratase / 3-hydroxybutyryl-CoA epimerase: BM44_600; 3-hydroxyacyl-CoA dehydrogenase: BM44_1904, BM44_525, BM44_880.
3-Oxopimeloyl-CoA => Glutaryl-CoA. 3-Oxopimeloyl-CoA + CoA <=> Glutaryl-CoA + Acetyl-CoA (R05586, EC 2.3.1.16). Catalysed by acetyl-CoA acyltransferase: BM44_1906, BM44_879.
Glutaryl-CoA => Crotonoyl-CoA. Glutaryl-CoA + Electron-transferring flavoprotein <=> Crotonoyl-CoA + Reduced electron-transferring flavoprotein + CO2 (R02488, EC 1.3.8.6). Catalysed by glutaryl-CoA dehydrogenase: BM44_1286.
Crotonoyl-CoA => (S)-3-Hydroxybutanoyl-CoA. (S)-3-Hydroxybutanoyl-CoA <=> Crotonoyl-CoA + H2O (R03026, EC 4.2.1.17). Catalysed by enoyl-CoA hydratase: BM44_4085; 3-hydroxyacyl-CoA dehydrogenase / enoyl-CoA hydratase / 3-hydroxybutyryl-CoA epimerase: BM44_600.
Acetoacetyl-CoA => Acetyl-CoA. 2 Acetyl-CoA <=> CoA + Acetoacetyl-CoA (R00238, EC 2.3.1.16, 2.3.1.9). Catalysed by acetyl-CoA C-acetyltransferase: BM44_1906, BM44_2012, BM44_2017, BM44_601, BM44_977; acetyl-CoA acyltransferase: BM44_1906, BM44_879.
Benzoate => (1R,6S)-1,6-Dihydroxycyclohexa-2,4-diene-1-carboxylate. Benzoate + NADH + H+ + Oxygen <=> (1R,6S)-1,6-Dihydroxycyclohexa-2,4-diene-1-carboxylate + NAD+ (R05621, EC 1.14.12.10). Catalysed by benzoate/toluate 1,2-dioxygenase subunit alpha: benA (BM44_3493); benzoate/toluate 1,2-dioxygenase subunit beta: benB (BM44_3494); benzoate/toluate 1,2-dioxygenase reductase component: benC (BM44_3495).
(1R,6S)-1,6-Dihydroxycyclohexa-2,4-diene-1-carboxylate => Catechol. (1R,6S)-1,6-Dihydroxycyclohexa-2,4-diene-1-carboxylate + NAD+ <=> Catechol + NADH + CO2 + H+ (R00813, EC 1.3.1.25). Catalysed by dihydroxycyclohexadiene carboxylate dehydrogenase: BM44_3496.
Benzoate => (1R,6S)-1,6-Dihydroxycyclohexa-2,4-diene-1-carboxylate. Benzoate + NADPH + H+ + Oxygen <=> (1R,6S)-1,6-Dihydroxycyclohexa-2,4-diene-1-carboxylate + NADP+ (R05622, EC 1.14.12.10). Catalysed by benzoate/toluate 1,2-dioxygenase subunit alpha: benA; benzoate/toluate 1,2-dioxygenase subunit beta: benB; benzoate/toluate 1,2-dioxygenase reductase component: benC.

## Modules complete in this genome
Benzoate degradation, benzoate => catechol / methylbenzoate => methylcatechol (M00551)
Catechol ortho-cleavage, catechol => 3-oxoadipate (M00568)
